AMP biosynthesis via salvage pathway in Halosimplex carlsbadense 2-9-1

Class: Purine metabolism. Proteins placed by automatic annotation (unreviewed entries).

Sub-pathway: AMP from ADP
Step 1 of 1: adenylate kinase (EC 2.7.4.3). Genes: adk (C475_14378, M0CM68)
  AMP + ATP = 2 ADP [RHEA:12973]
